Roseitalea-porphyridii (paromita98/RECONSTRUCTION-OF-GENOME-SCALE-METABOLIC-MODEL): avenanthramide biosynthesis
Organism: Roseitalea porphyridii
7 reactions and 2 genes.

1. L-phenylalanine ammonia-lyase (trans-cinnamate-forming) (rxn00495_c0), EC 4.3.1.23, 4.3.1.25
   L-Phenylalanine → NH3 + (E)-Cinnamate  (cytosol)
   KEGG R00697; MetaNetX MNXR106649

2. trans-Cinnamate:CoA ligase (AMP-forming) (rxn01613_c0), EC 6.2.1.12
   ATP + CoA + (E)-Cinnamate → PPi + H+ + AMP + Cinnamoyl-CoA  (cytosol)
   KEGG R02255; MetaNetX MNXR107411

3. 4-Coumarate:CoA ligase (AMP-forming) (rxn01182_c0), EC 6.2.1.12
   ATP + CoA + 4-Coumarate → PPi + H+ + AMP + 4-Coumaroyl-CoA  (cytosol)
   KEGG R01616; MetaNetX MNXR94998

4. Caffeate:CoA ligase (AMP-forming) (rxn01427_c0), EC 6.2.1.12
   ATP + CoA + Caffeate → PPi + H+ + AMP + Caffeoyl-CoA  (cytosol)
   KEGG R01943; MetaNetX MNXR96446

5. Ferulate:CoA ligase (AMP-forming) (rxn01571_c0), EC 6.2.1.34
   ATP + CoA + Ferulate → PPi + H+ + AMP + Feruloyl-CoA  (cytosol)
   Genes: NZ_CP036532_1_441983_443503 or NZ_CP036532_1_918127_916604
   KEGG R02194; MetaNetX MNXR99582

6. Sinapate:CoA ligase (AMP-forming) (rxn01590_c0), EC 6.2.1.12
   ATP + CoA + Sinapate → PPi + H+ + AMP + Sinapoyl-CoA  (cytosol)
   KEGG R02221; MetaNetX MNXR107386

7. 4-coumarate:CoA ligase (AMP-forming) (rxn04437_c0), EC 6.2.1.12
   ATP + CoA + 5-Hydroxyferulate → PPi + AMP + 5-Hydroxyferuloyl-CoA  (cytosol)
   KEGG R06583; MetaNetX MNXR110369